Organism: Macaca nemestrina. Proteins placed by automatic annotation (unreviewed entries).

Sub-pathway: glutaryl-CoA from L-lysine
Step 1 of 6: saccharopine dehydrogenase (NAD(+), L-glutamate-forming) (EC 1.5.1.9); saccharopine dehydrogenase (NADP(+), L-lysine-forming) (EC 1.5.1.8). Genes: ENSMNEG00000031610.1 (A0A2K6BUM5)
  L-saccharopine + NAD(+) + H2O = (S)-2-amino-6-oxohexanoate + L-glutamate + NADH + H(+) [RHEA:24520]
  L-saccharopine + NADP(+) + H2O = L-lysine + 2-oxoglutarate + NADPH + H(+) [RHEA:19373]
Step 6 of 6: dihydrolipoyllysine-residue succinyltransferase (EC 2.3.1.61). Genes: ENSMNEG00000035472.1 (A0A2K6CJD1)
  N(6)-[(R)-dihydrolipoyl]-L-lysyl-[protein] + succinyl-CoA = N(6)-[(R)-S(8)-succinyldihydrolipoyl]-L-lysyl-[protein] + CoA [RHEA:15213]

Not placed at a step:
Other members. Genes: ENSMNEG00000031610.1 (A0A2K6BUQ9)

Pathway: L-lysine degradation via saccharopine pathway (amino-acid degradation) in Macaca nemestrina.
